Pathway: Galactose metabolism - Mycobacterium stomatepiae
KEGG pathway msto00052
Organism: Mycobacterium stomatepiae (Prokaryotes > Bacteria > Actinomycetota > Mycobacterium)
Projected from a reference pathway through KEGG orthologs, so not all of it need apply to this organism.
Class: Metabolism > Carbohydrate metabolism

Galactose degradation, Leloir pathway, galactose => alpha-D-glucose-1P (module M00632, complete in this genome)
1) D-Galactose <=> alpha-D-Galactose (R10619, EC 5.1.3.3). Catalysed by aldose 1-epimerase: MSTO_21380, MSTO_33210.
2) alpha-D-Galactose => alpha-D-Galactose 1-phosphate. ATP + alpha-D-Galactose <=> ADP + alpha-D-Galactose 1-phosphate (R01092, EC 2.7.1.6). Catalysed by galactokinase: galK (MSTO_30350).
3) alpha-D-Galactose 1-phosphate + UDP-glucose <=> UDP-alpha-D-galactose + D-Glucose 1-phosphate. UDP-glucose + alpha-D-Galactose 1-phosphate <=> D-Glucose 1-phosphate + UDP-alpha-D-galactose (R00955, EC 2.7.7.12). Catalysed by UDPglucose--hexose-1-phosphate uridylyltransferase: galT (MSTO_30360).
4) UDP-alpha-D-galactose <=> UDP-glucose. UDP-glucose <=> UDP-alpha-D-galactose (R00291, EC 5.1.3.2). Catalysed by UDP-glucose 4-epimerase: MSTO_31420, galE1 (MSTO_43900).

Further reactions
UDP-alpha-D-galactose <=> UDP-alpha-D-galactofuranose (R00505, EC 5.4.99.9). Catalysed by UDP-galactopyranose mutase: glf (MSTO_40810).
D-Tagatose 6-phosphate <=> D-Tagatose 1,6-bisphosphate. D-Tagatose 6-phosphate + ATP <=> D-Tagatose 1,6-bisphosphate + ADP (R03236, EC 2.7.1.11). Catalysed by 6-phosphofructokinase 2: pfkB (MSTO_04750); ATP-dependent phosphofructokinase / diphosphate-dependent phosphofructokinase: pfkA (MSTO_19080).
D-Tagatose 6-phosphate <=> D-Tagatose 1,6-bisphosphate. CTP + D-Tagatose 6-phosphate <=> CDP + D-Tagatose 1,6-bisphosphate (R03237, EC 2.7.1.11). Catalysed by 6-phosphofructokinase 2: pfkB.
D-Tagatose 6-phosphate <=> D-Tagatose 1,6-bisphosphate. UTP + D-Tagatose 6-phosphate <=> UDP + D-Tagatose 1,6-bisphosphate (R03238, EC 2.7.1.11). Catalysed by 6-phosphofructokinase 2: pfkB.
D-Tagatose 6-phosphate <=> D-Tagatose 1,6-bisphosphate. ITP + D-Tagatose 6-phosphate <=> IDP + D-Tagatose 1,6-bisphosphate (R03239, EC 2.7.1.11). Catalysed by 6-phosphofructokinase 2: pfkB.
alpha-D-Glucose <=> alpha-D-Glucose 6-phosphate. ATP + alpha-D-Glucose <=> ADP + alpha-D-Glucose 6-phosphate (R01786, EC 2.7.1.2). Catalysed by glucokinase: MSTO_29840.
Sucrose => D-Glucose + D-Fructose. Sucrose + H2O <=> D-Fructose + D-Glucose (R00801, EC 3.2.1.20). Catalysed by alpha-glucosidase: aglA (MSTO_56280).
D-Glucose 1-phosphate <=> UDP-glucose. UTP + D-Glucose 1-phosphate <=> Diphosphate + UDP-glucose (R00289, EC 2.7.7.9). Catalysed by UTP--glucose-1-phosphate uridylyltransferase: galU (MSTO_49870).
D-Glucose 1-phosphate <=> alpha-D-Glucose 6-phosphate (R00959, EC 5.4.2.2). Catalysed by phosphoglucomutase: pgmA (MSTO_20740).

Modules complete in this genome
Galactose degradation, Leloir pathway, galactose => alpha-D-glucose-1P (M00632)
UDP-Gal biosynthesis, Gal => UDP-Gal (M00554)
UDP-Galf biosynthesis, UDP-Glc => UDP-Galf (M01004)
